MapMan bin: External stimuli response > drought > stomatal closure signalling
Species: Eucalyptus grandis
Database: MapMan bin assignment (PLAZA 5.0)
Identifier: 26.5.1
Parent bin: External stimuli response > drought
Child terms with annotated genes: External stimuli response > drought > stomatal closure signalling > histone methylase (CAU1/PRMT5) (1); External stimuli response > drought > stomatal closure signalling > calcium sensor (CAS) (1)

External stimuli response > drought > stomatal closure signalling > histone methylase (CAU1/PRMT5) (1):
- LOC104442376 (protein arginine N-methyltransferase 1.5)

External stimuli response > drought > stomatal closure signalling > calcium sensor (CAS) (1):
- LOC104426090 (calcium sensing receptor, chloroplastic)
